Organism: Homo sapiens
Modification: phosphorylation
Evidence: text mining, prediction, high-throughput screens or automatic expansion of pathway diagrams; not curated as such by hand; the effect may be indirect

Proteins and sites reported downstream:
TP53: Thr18 [REACH; PMID 26412148]

Upstream protein: UBE2K
Protein name: Ubiquitin-conjugating enzyme E2 K